Carotenoid biosynthesis - Vitis riparia (riverbank grape)
KEGG pathway vri00906
Organism: Vitis riparia (riverbank grape) (Eukaryotes > Plants > Eudicots > Grape family)
The steps and any description are KEGG's general ones. This genome's genes are matched to them by orthology.
Class: Metabolism > Metabolism of terpenoids and polyketides

[Lycopene biosynthesis, geranylgeranyl-PP => lycopene (module M00097, complete in this genome)]
Step 1: Geranylgeranyl diphosphate => Prephytoene diphosphate. 2 Geranylgeranyl diphosphate <=> Diphosphate + Prephytoene diphosphate (R02065, EC 2.5.1.32). Catalysed by 15-cis-phytoene synthase: 117913061, 117916606, 117927314.
Step 2: Prephytoene diphosphate => 15-cis-Phytoene. Prephytoene diphosphate <=> Diphosphate + 15-cis-Phytoene (R04218, EC 2.5.1.32). Catalysed by 15-cis-phytoene synthase: 117913061, 117916606, 117927314.
Step 3: 15-cis-Phytoene => 15,9'-dicis-Phytofluene. 15-cis-Phytoene + Plastoquinone <=> 15,9'-dicis-Phytofluene + Plastoquinol (R09653, EC 1.3.5.5). Catalysed by 15-cis-phytoene desaturase: 117922015.
Step 4: 15,9'-dicis-Phytofluene => 9,15,9'-tricis-zeta-Carotene. 15,9'-dicis-Phytofluene + Plastoquinone <=> 9,15,9'-tricis-zeta-Carotene + Plastoquinol (R09654, EC 1.3.5.5). Catalysed by 15-cis-phytoene desaturase: 117922015.
Step 5: 9,15,9'-tricis-zeta-Carotene <=> 9,9'-dicis-zeta-Carotene (R09655, EC 5.2.1.12). Catalysed by zeta-carotene isomerase: 117913886, 117913929.
Step 6: 9,9'-dicis-zeta-Carotene => 7,9,9'-tricis-Neurosporene. 9,9'-dicis-zeta-Carotene + Quinone <=> 7,9,9'-tricis-Neurosporene + Hydroquinone (R09656, EC 1.3.5.6). Catalysed by zeta-carotene desaturase: 117930372.
Step 7: 7,9,9'-tricis-Neurosporene => 7,9,7',9'-tetracis-Lycopene. 7,9,9'-tricis-Neurosporene + Quinone <=> 7,9,7',9'-tetracis-Lycopene + Hydroquinone (R09658, EC 1.3.5.6). Catalysed by zeta-carotene desaturase: 117930372.
Step 8: 7,9,7',9'-tetracis-Lycopene <=> Lycopene (R07512, EC 5.2.1.13). Catalysed by prolycopene isomerase: 117920906.
Step 9: From the product of step 2: 15-cis-Phytoene => all-trans-Phytofluene. Reaction R09692. No gene is listed for this step.
Step 10: all-trans-Phytofluene => all-trans-zeta-Carotene. all-trans-Phytofluene + Acceptor <=> all-trans-zeta-Carotene + Reduced acceptor (R04787, EC 1.3.5.5). Catalysed by 15-cis-phytoene desaturase: 117922015.
Step 11: all-trans-zeta-Carotene => all-trans-Neurosporene. all-trans-zeta-Carotene + Reduced acceptor + Oxygen <=> all-trans-Neurosporene + 2 H2O + Acceptor (R04798, EC 1.3.5.6). Catalysed by zeta-carotene desaturase: 117930372.
Step 12: all-trans-Neurosporene => Lycopene. all-trans-Neurosporene + Reduced acceptor + Oxygen <=> Lycopene + Acceptor + 2 H2O (R04800, EC 1.3.5.6). Catalysed by zeta-carotene desaturase: 117930372.

[Abscisic acid biosynthesis, plants, 9'-cis-neoxanthin/9-cis-violaxanthin => abscisic acid (module M00372, complete in this genome)]
Step 1: 9'-cis-Neoxanthin => Xanthoxin. 9'-cis-Neoxanthin + Oxygen <=> Xanthoxin + C25-Allenic-apo-aldehyde (R06952, EC 1.13.11.51). Catalysed by 9-cis-epoxycarotenoid dioxygenase: 117905473, 117914078, 117925641, 117928669, 117932651, 117934177.
Step 2: New starting compound: 9-cis-Violaxanthin => Xanthoxin. 9-cis-Violaxanthin + Oxygen <=> Xanthoxin + C25-Epoxy-apo-aldehyde (R06953, EC 1.13.11.51). Catalysed by 9-cis-epoxycarotenoid dioxygenase: 117905473, 117914078, 117925641, 117928669, 117932651, 117934177.
Step 3: Xanthoxin => Abscisic aldehyde. Xanthoxin + NAD+ <=> Abscisic aldehyde + NADH + H+ (R06954, EC 1.1.1.288). Catalysed by xanthoxin dehydrogenase: 117927554.
Step 4: Abscisic aldehyde => Abscisate. Abscisic aldehyde + H2O + Oxygen <=> Abscisate + Hydrogen peroxide (R06957, EC 1.2.3.14). Catalysed by abscisic-aldehyde oxidase: 117906098, 117906099, 117916209.

[Lutein biosynthesis, plants, lycopene => lutein (module M01040, complete in this genome)]
Step 1: Lycopene <=> delta-Carotene (R06963, EC 5.5.1.18). Catalysed by lycopene epsilon-cyclase: 117905657, 117907400, 117925618.
Step 2: delta-Carotene <=> alpha-Carotene (R06962, EC 5.5.1.19). Catalysed by lycopene beta-cyclase: 117920979.
Step 3: alpha-Carotene => Zeinoxanthin. alpha-Carotene + 2 Reduced ferredoxin + H+ + Oxygen <=> Zeinoxanthin + 2 Oxidized ferredoxin + H2O (R07530, EC 1.14.15.24, 1.14.-.-). Catalysed by beta-carotene 3-hydroxylase: 117927782, 117932868; beta-ring hydroxylase: 117912401.
Step 4: Zeinoxanthin => Lutein. Zeinoxanthin + [Reduced NADPH---hemoprotein reductase] + Oxygen <=> Lutein + [Oxidized NADPH---hemoprotein reductase] + H2O (R07531, EC 1.14.14.158). Catalysed by carotenoid epsilon hydroxylase: 117920315, 117920676.

[Xanthophyll cycle (module M01046, complete in this genome)]
Step 1: Violaxanthin => Antheraxanthin. Violaxanthin + Ascorbate <=> Antheraxanthin + Dehydroascorbate + H2O (R07178, EC 1.23.5.1). Catalysed by violaxanthin de-epoxidase: 117912819.
Step 2: Antheraxanthin => Zeaxanthin. Antheraxanthin + Ascorbate <=> Zeaxanthin + Dehydroascorbate + H2O (R07179, EC 1.23.5.1). Catalysed by violaxanthin de-epoxidase: 117912819.
Step 3: Zeaxanthin => Antheraxanthin. Zeaxanthin + 2 Reduced ferredoxin + 2 H+ + Oxygen <=> Antheraxanthin + 2 Oxidized ferredoxin + H2O (R06946, EC 1.14.15.21). Catalysed by zeaxanthin epoxidase: 117918878, 117927500.
Step 4: Antheraxanthin => Violaxanthin. Antheraxanthin + 2 Reduced ferredoxin + 2 H+ + Oxygen <=> Violaxanthin + 2 Oxidized ferredoxin + H2O (R06947, EC 1.14.15.21). Catalysed by zeaxanthin epoxidase: 117918878, 117927500.

[Zeaxanthin biosynthesis, lycopene => beta-carotene => zeaxanthin (module M01045, complete in this genome)]
Step 1: Lycopene <=> gamma-Carotene (R05341, EC 5.5.1.19). Catalysed by lycopene beta-cyclase: 117920979.
Step 2: gamma-Carotene <=> beta-Carotene (R03824, EC 5.5.1.19). Catalysed by lycopene beta-cyclase: 117920979.
Step 3: beta-Carotene => beta-Cryptoxanthin. beta-Carotene + 2 Reduced ferredoxin + H+ + Oxygen <=> beta-Cryptoxanthin + 2 Oxidized ferredoxin + H2O (R07558, EC 1.14.15.24, 1.14.-.-). Catalysed by beta-carotene 3-hydroxylase: 117927782, 117932868; beta-ring hydroxylase: 117912401.
Step 4: beta-Cryptoxanthin => Zeaxanthin. beta-Cryptoxanthin + 2 Reduced ferredoxin + H+ + Oxygen <=> Zeaxanthin + 2 Oxidized ferredoxin + H2O (R07559, EC 1.14.15.24, 1.14.-.-). Catalysed by beta-carotene 3-hydroxylase: 117927782, 117932868; beta-ring hydroxylase: 117912401.

[Further reactions]
  Canthaxanthin => Phoenicoxanthin. Canthaxanthin + 2 Reduced ferredoxin + H+ + Oxygen <=> Phoenicoxanthin + 2 Oxidized ferredoxin + H2O (R07568, EC 1.14.15.24). Catalysed by beta-carotene 3-hydroxylase: 117927782, 117932868.
  Phoenicoxanthin => Astaxanthin. Phoenicoxanthin + 2 Reduced ferredoxin + H+ + Oxygen <=> Astaxanthin + 2 Oxidized ferredoxin + H2O (R07572, EC 1.14.15.24). Catalysed by beta-carotene 3-hydroxylase: 117927782, 117932868.
  Prephytoene diphosphate => 15-cis-Phytoene. Prephytoene diphosphate <=> all-trans-Phytoene + Diphosphate (R07270, EC 2.5.1.32). Catalysed by 15-cis-phytoene synthase: 117913061, 117916606, 117927314.
  15-cis-Phytoene => all-trans-Phytofluene. all-trans-Phytoene + Acceptor <=> all-trans-Phytofluene + Reduced acceptor (R04786, EC 1.3.5.5). Catalysed by 15-cis-phytoene desaturase: 117922015.
  all-trans-Neurosporene <=> beta-Zeacarotene (R04801, EC 5.5.1.19). Catalysed by lycopene beta-cyclase: 117920979.
  beta-Zeacarotene <=> 7,8-Dihydro-beta-carotene (R07856, EC 5.5.1.19). Catalysed by lycopene beta-cyclase: 117920979.
  Abscisate => 8'-Hydroxyabscisate. Abscisate + [Reduced NADPH---hemoprotein reductase] + Oxygen <=> 8'-Hydroxyabscisate + [Oxidized NADPH---hemoprotein reductase] + H2O (R07202, EC 1.14.14.137). Catalysed by (+)-abscisic acid 8'-hydroxylase: 117907283, 117907359, 117908802, 117916798, 117917254.
  Abscisate => Abscisic acid glucose ester. Abscisate + UDP-glucose <=> Abscisic acid glucose ester + UDP (R07575, EC 2.4.1.263). Catalysed by abscisate beta-glucosyltransferase: 117911628.
  delta-Carotene <=> epsilon-Carotene (R07840, EC 5.5.1.18). Catalysed by lycopene epsilon-cyclase: 117905657, 117907400, 117925618.
  alpha-Carotene => alpha-Cryptoxanthin. alpha-Carotene + [Reduced NADPH---hemoprotein reductase] + Oxygen <=> alpha-Cryptoxanthin + [Oxidized NADPH---hemoprotein reductase] + H2O (R07850, EC 1.14.14.158). Catalysed by carotenoid epsilon hydroxylase: 117920315, 117920676.
  alpha-Cryptoxanthin => Lutein. alpha-Cryptoxanthin + 2 Reduced ferredoxin + H+ + Oxygen <=> Lutein + 2 Oxidized ferredoxin + H2O (R07851, EC 1.14.15.24). Catalysed by beta-carotene 3-hydroxylase: 117927782, 117932868.
  beta-Carotene <=> 9-cis-beta-Carotene (R10282, EC 5.2.1.14). Catalysed by beta-carotene isomerase: 117918974.
  9-cis-beta-Carotene => 9-cis-10'-Apo-beta-carotenal. 9-cis-beta-Carotene + Oxygen <=> 9-cis-10'-Apo-beta-carotenal + beta-Ionone (R10557, EC 1.13.11.68). Catalysed by 9-cis-beta-carotene 9',10'-cleaving dioxygenase: 117931839.
  9-cis-10'-Apo-beta-carotenal => Carlactone. 9-cis-10'-Apo-beta-carotenal + 2 Oxygen <=> Carlactone + (2E,4E,6E)-7-Hydroxy-4-methylhepta-2,4,6-trienal (R10558, EC 1.13.11.69). Catalysed by carlactone synthase / all-trans-10'-apo-beta-carotenal 13,14-cleaving dioxygenase: 117913640.
  Carlactone <=> (11R)-Carlactonoic acid (R13560). Catalysed by carlactone C-19 oxidase: 117913428.
  (11R)-Carlactonoic acid => (11R)-Methyl carlactonoate. (11R)-Carlactonoic acid + S-Adenosyl-L-methionine <=> (11R)-Methyl carlactonoate + S-Adenosyl-L-homocysteine (R13561, EC 2.1.1.-). Catalysed by carlactonoate methyltransferase: 117912223.
  (11R)-Methyl carlactonoate => (11R)-Hydroxymethyl carlactonoate. (11R)-Methyl carlactonoate + 2-Oxoglutarate + Oxygen <=> (11R)-Hydroxymethyl carlactonoate + Succinate + CO2 (R13562, EC 1.14.11.-). Catalysed by methylcarlactonoate oxidoreductase: 117914208.
  Echinenone => 3'-Hydroxyechinenone. Echinenone + 2 Reduced ferredoxin + H+ + Oxygen <=> 3'-Hydroxyechinenone + 2 Oxidized ferredoxin + H2O (R07561, EC 1.14.15.24). Catalysed by beta-carotene 3-hydroxylase: 117927782, 117932868.
  3'-Hydroxyechinenone => Adonixanthin. 3'-Hydroxyechinenone + 2 Reduced ferredoxin + H+ + Oxygen <=> Adonixanthin + 2 Oxidized ferredoxin + H2O (R07569, EC 1.14.15.24). Catalysed by beta-carotene 3-hydroxylase: 117927782, 117932868.
  Echinenone => 3-Hydroxyechinenone. Echinenone + 2 Reduced ferredoxin + H+ + Oxygen <=> 3-Hydroxyechinenone + 2 Oxidized ferredoxin + H2O (R07562, EC 1.14.15.24). Catalysed by beta-carotene 3-hydroxylase: 117927782, 117932868.
  3-Hydroxyechinenone => Adonixanthin. 3-Hydroxyechinenone + 2 Reduced ferredoxin + H+ + Oxygen <=> Adonixanthin + 2 Oxidized ferredoxin + H2O (R07570, EC 1.14.15.24). Catalysed by beta-carotene 3-hydroxylase: 117927782, 117932868.
  Violaxanthin <=> Capsorubin (R07320, EC 5.3.99.8). Catalysed by capsanthin/capsorubin synthase: 117916237.
  Antheraxanthin <=> Capsanthin (R07321, EC 5.3.99.8). Catalysed by capsanthin/capsorubin synthase: 117916237.

[Modules complete in this genome]
  Abscisic acid biosynthesis, plants, 9'-cis-neoxanthin/9-cis-violaxanthin => abscisic acid (M00372)
  Lycopene biosynthesis, geranylgeranyl-PP => lycopene (M00097)
  Lutein biosynthesis, plants, lycopene => lutein (M01040)
  Xanthophyll cycle (M01046)
  Zeaxanthin biosynthesis, lycopene => beta-carotene => zeaxanthin (M01045)
